Urate degradation in Glycomyces sambucus

Class: Purine metabolism. Proteins placed by automatic annotation (unreviewed entries).

Sub-pathway: (S)-allantoin from urate
Step 1 of 3: factor independent urate hydroxylase (EC 1.7.3.3). Genes: SAMN05216298_4505 (A0A1G9LGU3)
  urate + O2 + H2O = 5-hydroxyisourate + H2O2 [RHEA:21368]
